UDP-alpha-D-glucuronate biosynthesis in Halopseudomonas litoralis

Class: Nucleotide-sugar biosynthesis. Proteins placed by automatic annotation (unreviewed entries).

Sub-pathway: UDP-alpha-D-glucuronate from UDP-alpha-D-glucose
Step 1 of 1: UDP-glucose 6-dehydrogenase (EC 1.1.1.22). Genes: SAMN05216198_1101 (A0A1H1P635), SAMN05216198_1932 (A0A1H1S5E8)
  UDP-alpha-D-glucose + 2 NAD(+) + H2O = UDP-alpha-D-glucuronate + 2 NADH + 3 H(+) [RHEA:23596]
